# miR-122-5p (seed GGAGUGU)

Organism: Mus musculus
Source: TargetScanHuman 8.0
Method: default predictions from seed matches in 3' UTRs; a lower score predicts stronger repression; sites lie in this species' sequence aligned to the human 3' UTR, and genes are matched by the human symbol

Members: mmu-miR-122-5p UGGAGUGUGACAAUGGUGUUUG

Cumulative weighted context++ score -0.4 or lower (14):
- AC002451.1
- Adgrb2 (adhesion G protein-coupled receptor B2)
- Ccng1 (cyclin G1)
- Cd320 (CD320 antigen)
- Ctdnep1 (CTD nuclear envelope phosphatase 1)
- Epo (erythropoietin)
- Fundc2 (FUN14 domain containing 2)
- G6pc3 (glucose 6 phosphatase, catalytic, 3)
- Grem2 (gremlin 2, DAN family BMP antagonist)
- Maf1 (MAF1 homolog, negative regulator of RNA polymerase III)
- P4ha1 (procollagen-proline, 2-oxoglutarate 4-dioxygenase (proline 4-hydroxylase), alpha 1 polypeptide)
- Slc25a34 (solute carrier family 25, member 34)
- Slc41a1 (solute carrier family 41, member 1)
- Slc52a2 (solute carrier protein 52, member 2)

Score from -0.4 to -0.2 (50):
Acap2, ADSS, Ankrd13c, Arl2, Bach2, Brpf1, C20orf112, Calm3, Cept1, Clic4, Cpeb1, Cs, Csnk1g1, Dand5, Dennd2c, Drgx, Evi5l, Foxo3, Foxp2, Gata4, Grhl2, H1f0, Hif3a, Igsf5, Il1rn,
Kif2a, Meis2, Micu3, Mipol1, Mmgt1, Negr1, Npepps, Oaz1, Ocln, Ppip5k1, RP11-181C3.1, Slc25a35, Slc2a3, Slc35a4, Slc7a1, Smarcd1, Sort1, Spry2, Srsf10, Stim2, Tbc1d10a, Tbc1d10b, Tbr1, Trp53inp2, Zfp827

Score weaker than -0.2, or not scored (100):
AC137932.1, Adam10, Ago1, Akap10, Aldoa, Ankrd65, Arhgap32, Atp1b1, Atp6v1h, Best1, Bhlhe41, Brwd1, C1orf147, Cadm2, Cbl, Cbx7, Ccdc6, Ccdc9, Ccdc97, Ccnyl1, Cdc25a, Cdc42bpb, Clcn6, Clic5, Ctdspl2,
Ddr2, Dicer1, Dlat, Dlg2, Dr1, Ece2, Evc, Fkbp5, Foxk2, Fut8, G3bp2, Galnt1, Gatad2b, Git1, Hnrnpu, Ihh, KIAA0247, Lamc1, Larp4b, Lnpep, Lrp10, Lrrc14, Luzp1, Map3k12, Mbnl1,
Mef2d, Mllt1, Mospd1, Mrrf, Nfat5, Nhej1, Nhsl2, Noct, Nod2, Npas3, Oaz2, Pak3, Pals1, Pcdh7, Pde7a, Pigv, Pitx2, Pkm, Plekho1, Ptprb, Pxmp4, Rad21, Rbm47, Rgma, RP11-73M18.2,
Sesn2, Slc12a6, Slc1a5, Slc25a51, Slc29a3, Slc29a4, Slc2a1, Slc39a8, Slc9a6, Smyd4, Snx13, Sorcs1, Sox6, Sp2, Stk24, Stn1, Stx16, Tfdp2, Trp53, Usp46, Wdr55, Xiap, Zbtb41, Zfp46, Zfp703
